Lipoic acid metabolism - Ictalurus punctatus (channel catfish)
KEGG pathway ipu00785
Organism: Ictalurus punctatus (channel catfish) (Eukaryotes > Animals > Fishes > Siluriformes)
Genes are placed on KEGG's reference pathway by orthology. The organism may not use every step.
Class: Metabolism > Metabolism of cofactors and vitamins

Pyruvate oxidation, pyruvate => acetyl-CoA (module M00307, complete in this genome):
Step 1: Pyruvate + Thiamin diphosphate => 2-(alpha-Hydroxyethyl)thiamine diphosphate. Pyruvate + Thiamin diphosphate <=> 2-(alpha-Hydroxyethyl)thiamine diphosphate + CO2 (R00014, EC 1.2.4.1). Catalysed by pyruvate dehydrogenase E1 component subunit alpha: pdha1b (108256426), pdha1a (108260155); pyruvate dehydrogenase E1 component subunit beta: pdhb (100528814).
Step 2: 2-(alpha-Hydroxyethyl)thiamine diphosphate + Enzyme N6-(lipoyl)lysine <=> [Dihydrolipoyllysine-residue acetyltransferase] S-acetyldihydrolipoyllysine + Thiamin diphosphate (R03270, EC 1.2.4.1). Catalysed by pyruvate dehydrogenase E1 component subunit alpha: pdha1b, pdha1a; pyruvate dehydrogenase E1 component subunit beta: pdhb.
Step 3: [Dihydrolipoyllysine-residue acetyltransferase] S-acetyldihydrolipoyllysine => Acetyl-CoA + Enzyme N6-(dihydrolipoyl)lysine. Acetyl-CoA + Enzyme N6-(dihydrolipoyl)lysine <=> CoA + [Dihydrolipoyllysine-residue acetyltransferase] S-acetyldihydrolipoyllysine (R02569, EC 2.3.1.12). Catalysed by pyruvate dehydrogenase E2 component (dihydrolipoyllysine-residue acetyltransferase): dlat (108279090).
  Alternative to steps 1-3: Pyruvate => Acetyl-CoA. Pyruvate + CoA + NAD+ <=> Acetyl-CoA + CO2 + NADH + H+ (R00209, EC 1.2.1.104). Catalysed by pyruvate dehydrogenase E1 component subunit alpha: pdha1b, pdha1a; pyruvate dehydrogenase E1 component subunit beta: pdhb; dihydrolipoyl dehydrogenase: dldh (108275299); pyruvate dehydrogenase E2 component (dihydrolipoyllysine-residue acetyltransferase): dlat.
Step 4: Enzyme N6-(dihydrolipoyl)lysine <=> Enzyme N6-(lipoyl)lysine. Enzyme N6-(dihydrolipoyl)lysine + NAD+ <=> Enzyme N6-(lipoyl)lysine + NADH + H+ (R07618, EC 1.8.1.4). Catalysed by dihydrolipoyl dehydrogenase: dldh.

Glycine cleavage system (module M00621, complete in this genome):
Step 1: Glycine + Lipoylprotein <=> [Protein]-S8-aminomethyldihydrolipoyllysine + CO2 (R03425, EC 1.4.4.2). Catalysed by glycine cleavage system P protein (glycine dehydrogenase): gldc (108255661).
Step 2: [Protein]-S8-aminomethyldihydrolipoyllysine + Tetrahydrofolate <=> Dihydrolipoylprotein + 5,10-Methylenetetrahydrofolate + Ammonia (R04125, EC 2.1.2.10). Catalysed by glycine cleavage system T protein (aminomethyltransferase): amt (108265911).
Step 3: Dihydrolipoylprotein <=> Lipoylprotein. Dihydrolipoylprotein + NAD+ <=> Lipoylprotein + NADH + H+ (R03815, EC 1.8.1.4). Catalysed by dihydrolipoyl dehydrogenase: dldh.
Step 4: From the substrate of step 2: Glycine + Tetrahydrofolate => Ammonia + 5,10-Methylenetetrahydrofolate. Glycine + Tetrahydrofolate + NAD+ <=> 5,10-Methylenetetrahydrofolate + Ammonia + CO2 + NADH + H+ (R01221, EC 1.4.1.27). Catalysed by glycine cleavage system P protein (glycine dehydrogenase): gldc; dihydrolipoyl dehydrogenase: dldh; glycine cleavage system T protein (aminomethyltransferase): amt; glycine cleavage system H protein: gcsha (100528957), gcshb (108270992).

Lipoic acid biosynthesis, animals and bacteria, octanoyl-ACP => dihydrolipoyl-H => dihydrolipoyl-E2 (module M00883, complete in this genome):
Step 1: Octanoyl-[acp] => [Glycine cleavage system H]-N6-octanoyl-L-lysine. Octanoyl-[acp] + Glycine cleavage system H <=> [Glycine cleavage system H]-N6-octanoyl-L-lysine + Acyl-carrier protein (R12428, EC 2.3.1.181). Catalysed by lipoyl(octanoyl) transferase 2: lipt2 (100528815).
Step 2: [Glycine cleavage system H]-N6-octanoyl-L-lysine => Dihydrolipoylprotein. [Glycine cleavage system H]-N6-octanoyl-L-lysine + [Fe-S] cluster scaffold protein carrying a [4Fe-4S]2+ cluster + 2 S-Adenosyl-L-methionine + 2 Reduced [2Fe-2S] ferredoxin + 8 H+ <=> Dihydrolipoylprotein + [Fe-S] cluster scaffold protein + 2 Hydrogen sulfide + 4 Fe2+ + 2 L-Methionine + 2 5'-Deoxyadenosine + 2 Oxidized [2Fe-2S] ferredoxin (R12424, EC 2.8.1.8). Catalysed by lipoyl synthase: lias (108260720).
Step 3: Dihydrolipoylprotein => Enzyme N6-(dihydrolipoyl)lysine. Dihydrolipoylprotein + Lipoyl-carrier protein E2 <=> Glycine cleavage system H + Enzyme N6-(dihydrolipoyl)lysine (R12432, EC 2.3.1.204). Catalysed by lipoyltransferase 1: lipt1 (108258344).

Lipoic acid biosynthesis, plants and bacteria, octanoyl-ACP => dihydrolipoyl-E2/H (module M00881, partly present):
Step 1: Octanoyl-[acp] => [Lipoyl-carrier protein E2]-N6-octanoyl-L-lysine. Octanoyl-[acp] + Lipoyl-carrier protein E2 <=> [Lipoyl-carrier protein E2]-N6-octanoyl-L-lysine + Acyl-carrier protein (R12427, EC 2.3.1.181). Catalysed by lipoyltransferase 1: lipt1.
Step 2: [Lipoyl-carrier protein E2]-N6-octanoyl-L-lysine => Enzyme N6-(dihydrolipoyl)lysine. [Lipoyl-carrier protein E2]-N6-octanoyl-L-lysine + [Fe-S] cluster scaffold protein carrying a [4Fe-4S]2+ cluster + 2 S-Adenosyl-L-methionine + 2 Reduced [2Fe-2S] ferredoxin + 8 H+ <=> Enzyme N6-(dihydrolipoyl)lysine + [Fe-S] cluster scaffold protein + 2 Hydrogen sulfide + 4 Fe2+ + 2 L-Methionine + 2 5'-Deoxyadenosine + 2 Oxidized [2Fe-2S] ferredoxin (R12423, EC 2.8.1.8). Catalysed by lipoyl synthase: lias.
Step 3: From the substrate of step 1: Octanoyl-[acp] => [Glycine cleavage system H]-N6-octanoyl-L-lysine. Reaction R12428 (lipt2), as in step 1 of module M00883.
Step 4: [Glycine cleavage system H]-N6-octanoyl-L-lysine => Dihydrolipoylprotein. Reaction R12424 (lias), as in step 2 of module M00883.

Further reactions:
  Links Enzyme N6-(dihydrolipoyl)lysine + 2-Methylpropanoyl-CoA and [Dihydrolipoyllysine-residue (2-methylpropanoyl)transferase] S-(2-methylpropanoyl)dihydrolipoyllysine. 2-Methylpropanoyl-CoA + Enzyme N6-(dihydrolipoyl)lysine <=> CoA + [Dihydrolipoyllysine-residue (2-methylpropanoyl)transferase] S-(2-methylpropanoyl)dihydrolipoyllysine (R02662, EC 2.3.1.168). Catalysed by 2-oxoisovalerate dehydrogenase E2 component (dihydrolipoyl transacylase): 108267843, dbt (108271397).
  Links Enzyme N6-(dihydrolipoyl)lysine + (S)-2-Methylbutanoyl-CoA and [Dihydrolipoyllysine-residue (2-methylpropanoyl)transferase] S-(2-methylbutanoyl)dihydrolipoyllysine. (S)-2-Methylbutanoyl-CoA + Enzyme N6-(dihydrolipoyl)lysine <=> CoA + [Dihydrolipoyllysine-residue (2-methylpropanoyl)transferase] S-(2-methylbutanoyl)dihydrolipoyllysine (R03174, EC 2.3.1.168). Catalysed by 2-oxoisovalerate dehydrogenase E2 component (dihydrolipoyl transacylase): 108267843, dbt.
  Links Enzyme N6-(dihydrolipoyl)lysine + 3-Methylbutanoyl-CoA and [Dihydrolipoyllysine-residue (2-methylpropanoyl)transferase] S-(3-methylbutanoyl)dihydrolipoyllysine. 3-Methylbutanoyl-CoA + Enzyme N6-(dihydrolipoyl)lysine <=> CoA + [Dihydrolipoyllysine-residue (2-methylpropanoyl)transferase] S-(3-methylbutanoyl)dihydrolipoyllysine (R04097, EC 2.3.1.168). Catalysed by 2-oxoisovalerate dehydrogenase E2 component (dihydrolipoyl transacylase): 108267843, dbt.
  2-Oxoglutarate + Thiamin diphosphate => 3-Carboxy-1-hydroxypropyl-ThPP. 2-Oxoglutarate + Thiamin diphosphate <=> 3-Carboxy-1-hydroxypropyl-ThPP + CO2 (R00621, EC 1.2.4.2). Catalysed by 2-oxoglutarate dehydrogenase E1 component: ogdhl (108263326), ogdha (108265558), ogdhb (108277078).
  3-Carboxy-1-hydroxypropyl-ThPP + Enzyme N6-(lipoyl)lysine <=> [Dihydrolipoyllysine-residue succinyltransferase] S-succinyldihydrolipoyllysine + Thiamin diphosphate (R03316, EC 1.2.4.2). Catalysed by 2-oxoglutarate dehydrogenase E1 component: ogdhl, ogdha, ogdhb.
  Links Thiamin diphosphate + 3-Methyl-2-oxobutanoic acid and 2-Methyl-1-hydroxypropyl-ThPP. 3-Methyl-2-oxobutanoic acid + Thiamin diphosphate <=> 2-Methyl-1-hydroxypropyl-ThPP + CO2 (R07599, EC 1.2.4.4). Catalysed by 2-oxoisovalerate dehydrogenase E1 component subunit alpha: bckdha (124627911); 2-oxoisovalerate dehydrogenase E1 component subunit beta: bckdhb (108270547).
  Links 2-Methyl-1-hydroxypropyl-ThPP + Enzyme N6-(lipoyl)lysine and Thiamin diphosphate + [Dihydrolipoyllysine-residue (2-methylpropanoyl)transferase] S-(2-methylpropanoyl)dihydrolipoyllysine. 2-Methyl-1-hydroxypropyl-ThPP + Enzyme N6-(lipoyl)lysine <=> [Dihydrolipoyllysine-residue (2-methylpropanoyl)transferase] S-(2-methylpropanoyl)dihydrolipoyllysine + Thiamin diphosphate (R07600, EC 1.2.4.4). Catalysed by 2-oxoisovalerate dehydrogenase E1 component subunit alpha: bckdha; 2-oxoisovalerate dehydrogenase E1 component subunit beta: bckdhb.
  Links Thiamin diphosphate + 4-Methyl-2-oxopentanoate and 3-Methyl-1-hydroxybutyl-ThPP. 4-Methyl-2-oxopentanoate + Thiamin diphosphate <=> 3-Methyl-1-hydroxybutyl-ThPP + CO2 (R07601, EC 1.2.4.4). Catalysed by 2-oxoisovalerate dehydrogenase E1 component subunit alpha: bckdha; 2-oxoisovalerate dehydrogenase E1 component subunit beta: bckdhb.
  Links 3-Methyl-1-hydroxybutyl-ThPP + Enzyme N6-(lipoyl)lysine and Thiamin diphosphate + [Dihydrolipoyllysine-residue (2-methylpropanoyl)transferase] S-(3-methylbutanoyl)dihydrolipoyllysine. 3-Methyl-1-hydroxybutyl-ThPP + Enzyme N6-(lipoyl)lysine <=> [Dihydrolipoyllysine-residue (2-methylpropanoyl)transferase] S-(3-methylbutanoyl)dihydrolipoyllysine + Thiamin diphosphate (R07602, EC 1.2.4.4). Catalysed by 2-oxoisovalerate dehydrogenase E1 component subunit alpha: bckdha; 2-oxoisovalerate dehydrogenase E1 component subunit beta: bckdhb.
  Links Thiamin diphosphate + (S)-3-Methyl-2-oxopentanoic acid and 2-Methyl-1-hydroxybutyl-ThPP. (S)-3-Methyl-2-oxopentanoic acid + Thiamin diphosphate <=> 2-Methyl-1-hydroxybutyl-ThPP + CO2 (R07603, EC 1.2.4.4). Catalysed by 2-oxoisovalerate dehydrogenase E1 component subunit alpha: bckdha; 2-oxoisovalerate dehydrogenase E1 component subunit beta: bckdhb.
  Links 2-Methyl-1-hydroxybutyl-ThPP + Enzyme N6-(lipoyl)lysine and Thiamin diphosphate + [Dihydrolipoyllysine-residue (2-methylpropanoyl)transferase] S-(2-methylbutanoyl)dihydrolipoyllysine. 2-Methyl-1-hydroxybutyl-ThPP + Enzyme N6-(lipoyl)lysine <=> [Dihydrolipoyllysine-residue (2-methylpropanoyl)transferase] S-(2-methylbutanoyl)dihydrolipoyllysine + Thiamin diphosphate (R07604, EC 1.2.4.4). Catalysed by 2-oxoisovalerate dehydrogenase E1 component subunit alpha: bckdha; 2-oxoisovalerate dehydrogenase E1 component subunit beta: bckdhb.
  Thiamin diphosphate + 2-Oxoadipate => 4-Carboxy-1-hydroxybutyryl-ThPP. 2-Oxoadipate + Thiamin diphosphate <=> 4-Carboxy-1-hydroxybutyryl-ThPP + CO2 (R13166, EC 1.2.4.-). Catalysed by 2-oxoadipate dehydrogenase E1 component: dhtkd1 (108275231).
  4-Carboxy-1-hydroxybutyryl-ThPP + Enzyme N6-(lipoyl)lysine <=> [Dihydrolipoyllysine-residue succinyltransferase] S-glutaryldihydrolipoyllysine + Thiamin diphosphate (R13167, EC 1.2.4.-). Catalysed by 2-oxoadipate dehydrogenase E1 component: dhtkd1.
  [Dihydrolipoyllysine-residue succinyltransferase] S-glutaryldihydrolipoyllysine => Enzyme N6-(dihydrolipoyl)lysine + Glutaryl-CoA. Glutaryl-CoA + Enzyme N6-(dihydrolipoyl)lysine <=> CoA + [Dihydrolipoyllysine-residue succinyltransferase] S-glutaryldihydrolipoyllysine (R02571, EC 2.3.1.61). Catalysed by 2-oxoglutarate dehydrogenase E2 component (dihydrolipoamide succinyltransferase): dlst (108270163).
  [Dihydrolipoyllysine-residue succinyltransferase] S-succinyldihydrolipoyllysine => Succinyl-CoA + Enzyme N6-(dihydrolipoyl)lysine. Succinyl-CoA + Enzyme N6-(dihydrolipoyl)lysine <=> CoA + [Dihydrolipoyllysine-residue succinyltransferase] S-succinyldihydrolipoyllysine (R02570, EC 2.3.1.61). Catalysed by 2-oxoglutarate dehydrogenase E2 component (dihydrolipoamide succinyltransferase): dlst.
  Lipoyl-AMP => Enzyme N6-(lipoyl)lysine. Lipoyl-AMP + Lipoyl-carrier protein E2 <=> Enzyme N6-(lipoyl)lysine + AMP (R12450). Catalysed by lipoyltransferase 1: lipt1.

Modules complete in this genome:
  Glycine cleavage system (M00621)
  Pyruvate oxidation, pyruvate => acetyl-CoA (M00307)
  Lipoic acid biosynthesis, eukaryotes, octanoyl-ACP => dihydrolipoyl-H (M00882)
  Lipoic acid biosynthesis, animals and bacteria, octanoyl-ACP => dihydrolipoyl-H => dihydrolipoyl-E2 (M00883)
